Phosphatidylglycerol biosynthesis in Sediminihaliea albiluteola

Class: Phospholipid metabolism. Proteins placed by automatic annotation (unreviewed entries).

Sub-pathway: phosphatidylglycerol from CDP-diacylglycerol
Step 2 of 2: phosphatidylglycerophosphatase (EC 3.1.3.27). Genes: H2508_00275 (A0A7W2TTE0)
  a 1,2-diacyl-sn-glycero-3-phospho-(1'-sn-glycero-3'-phosphate) + H2O = a 1,2-diacyl-sn-glycero-3-phospho-(1'-sn-glycerol) + phosphate [RHEA:33751]
